Pathway: Vancomycin resistance - Nitrosomonas europaea
KEGG pathway neu01502
Organism: Nitrosomonas europaea (Prokaryotes > Bacteria > Betaproteobacteria > Nitrosomonas)
Genes are placed on KEGG's reference pathway by orthology. The organism may not use every step.
Class: Human Diseases > Drug resistance: antimicrobial

Vancomycin (VCM) is a glycopeptide antibiotic agent that inhibits the synthesis of peptidolgycan in the production of bacterial cell walls. It is active in most Gram-positive bacteria and acts by binding to the D-Ala-D-Ala C-terminus of pentapeptide, thus blocking the addition of subunits to the peptidoglycan backbone. The resistance to VCM was first described among enterococci in the late 1980s in Europe. Subsequently, vancomycin-resistant enteococci (VRE) have been observed in many countries. The genes encoding resistance are carried on plasmids that can tranfer themselves from cell to cell and on tranponsons that can jump from plamids to the chromosome. Up to now, at least six resistance operon types are characterized, namely VanA, VanB, VanC, VanD, VanE and VanG. The VanA and VanB operons are detected on plasmids or in the chromosome, whereas the rest are found in the chromosome. In addition, Streptomyces, which is non-pathogenic, non-glycopeptide-producing actinomycete, also shows high-level resistance to VCM. In Streptomyces, novel genes (vanK and vanJ) are characterized with no counterparts found in the resistance clusters of pathogenic bacteria. The expression of vancomycin resistance pathway is induced by the VanS-VanR two component system, and D-Ala-D-Lac or D-Ala-D-Ser dipsipeptides are formed in place of D-Ala-D-Ala dipeptide. Thus, VCM cannot bind to pentadepsipeptide[D-Lac] or pentadepsipeptide[D-Ser]. The D-Ala-D-Lac variation shows high levels of resistance to VCM, especially in VanA type, wheras the D-Ala-D-Ser variation shows low levels of resistance. The modified pepidoglycan can interact with cross-linking enzymes (PBPs), thus cell wall is successfully formed.

Genes:
ddlB (NE0994): D-alanine--D-alanine ligase [K01921; EC 6.3.2.4]
dadX (NE1417): Alanine racemase [K01775; EC 5.1.1.1]
murF (NE0987): murF; UDP-N-acetylmuramoylalanyl-D-glutamyl-2,6-diaminopimelate--D-alanyl-D-alanyl ligase protein [K01929; EC 6.3.2.10]
mraY (NE0988): mraY; phospho-N-acetylmuramoyl-pentapeptide-transferase [K01000; EC 2.7.8.13]
murG (NE0991): Glycosyltransferase family 28 [K02563; EC 2.4.1.227]
